# Pyruvate metabolism - Mycolicibacterium frederiksbergense
KEGG pathway mfre00620
Organism: Mycolicibacterium frederiksbergense (Prokaryotes > Bacteria > Actinomycetota > Mycolicibacterium)
Derived from the reference map by orthology, which does not show that the pathway is active here.
Only part of this genome's gene assignments is listed here.
Class: Metabolism > Carbohydrate metabolism

## Reactions
- Pyruvate + Thiamin diphosphate => 2-(alpha-Hydroxyethyl)thiamine diphosphate. Pyruvate + Thiamin diphosphate <=> 2-(alpha-Hydroxyethyl)thiamine diphosphate + CO2 (R00014, EC 1.2.4.1). Catalysed by pyruvate dehydrogenase E1 component: aceE (EXE63_26480).
- 2-(alpha-Hydroxyethyl)thiamine diphosphate + Enzyme N6-(lipoyl)lysine <=> [Dihydrolipoyllysine-residue acetyltransferase] S-acetyldihydrolipoyllysine + Thiamin diphosphate (R03270, EC 1.2.4.1). Catalysed by pyruvate dehydrogenase E1 component: aceE.
- Enzyme N6-(dihydrolipoyl)lysine <=> Enzyme N6-(lipoyl)lysine. Enzyme N6-(dihydrolipoyl)lysine + NAD+ <=> Enzyme N6-(lipoyl)lysine + NADH + H+ (R07618, EC 1.8.1.4). Catalysed by dihydrolipoyl dehydrogenase: lpdA (EXE63_10925).
- Acetyl-CoA <=> Acetyl phosphate. Acetyl-CoA + Orthophosphate <=> CoA + Acetyl phosphate (R00230, EC 2.3.1.8). Catalysed by phosphate acetyltransferase: EXE63_11400.
- Phosphoenolpyruvate => Pyruvate. ATP + Pyruvate <=> ADP + Phosphoenolpyruvate (R00200, EC 2.7.1.40). Catalysed by pyruvate kinase: pyk (EXE63_27145).
- Acetyl phosphate => Acetate. Acetyl phosphate + H2O <=> Acetate + Orthophosphate (R00317, EC 3.6.1.7). Catalysed by acylphosphatase: EXE63_03820.
- Acetate <=> Acetyl adenylate. ATP + Acetate <=> Diphosphate + Acetyl adenylate (R00316, EC 6.2.1.1). Catalysed by acetyl-CoA synthetase: acs (EXE63_18075).
- Acetyl adenylate <=> Acetyl-CoA. Acetyl adenylate + CoA <=> AMP + Acetyl-CoA (R00236, EC 6.2.1.1). Catalysed by acetyl-CoA synthetase: acs.
- Acetyl-CoA => Acetoacetyl-CoA. 2 Acetyl-CoA <=> CoA + Acetoacetyl-CoA (R00238, EC 2.3.1.9). Catalysed by acetyl-CoA C-acetyltransferase: EXE63_23820.
- Acetyl-CoA => (S)-Malate. (S)-Malate + CoA <=> Acetyl-CoA + H2O + Glyoxylate (R00472, EC 2.3.3.9). Catalysed by malate synthase: EXE63_28265.
- Pyruvate => Acetate. Pyruvate + Ubiquinone + H2O <=> Acetate + Ubiquinol + CO2 (R03145, EC 1.2.5.1). Catalysed by pyruvate dehydrogenase (quinone): poxB (EXE63_04215).
- Acetyl-CoA => alpha-Isopropylmalate. alpha-Isopropylmalate + CoA <=> Acetyl-CoA + 3-Methyl-2-oxobutanoic acid + H2O (R01213, EC 2.3.3.13). Catalysed by 2-isopropylmalate synthase: leuA (EXE63_17295).
- Phosphoenolpyruvate => Pyruvate. Nucleoside triphosphate + Pyruvate <=> NDP + Phosphoenolpyruvate (R02320, EC 2.7.1.40). Catalysed by pyruvate kinase: pyk.
- Oxaloacetate <=> Phosphoenolpyruvate. GTP + Oxaloacetate <=> GDP + Phosphoenolpyruvate + CO2 (R00431, EC 4.1.1.32). Catalysed by phosphoenolpyruvate carboxykinase (GTP): EXE63_13780.
- Oxaloacetate <=> Phosphoenolpyruvate. ITP + Oxaloacetate <=> IDP + Phosphoenolpyruvate + CO2 (R00726, EC 4.1.1.32). Catalysed by phosphoenolpyruvate carboxykinase (GTP): EXE63_13780.
- (S)-Malate <=> Fumarate. (S)-Malate <=> Fumarate + H2O (R01082, EC 4.2.1.2). Catalysed by fumarate hydratase, class II: EXE63_22355.
- Acetaldehyde <=> Acetyl-CoA. Acetaldehyde + CoA + NAD+ <=> Acetyl-CoA + NADH + H+ (R00228, EC 1.2.1.10). Catalysed by acetaldehyde dehydrogenase: EXE63_18995.
- Acetaldehyde <=> Acetate. Acetaldehyde + NAD+ + H2O <=> Acetate + NADH + H+ (R00710, EC 1.2.1.3). Catalysed by aldehyde dehydrogenase (NAD+): EXE63_03450, EXE63_13610, EXE63_15890, EXE63_19455, EXE63_29450.
- Acetaldehyde <=> Acetate. Acetaldehyde + NADP+ + H2O <=> Acetate + NADPH + H+ (R00711, EC 1.2.1.-). Catalysed by aldehyde dehydrogenase: EXE63_08870.

## Modules complete in this genome
- Phosphate acetyltransferase-acetate kinase pathway, acetyl-CoA => acetate (M00579)
